L-asparagine biosynthesis in Hallella mizrahii

Class: Amino-acid biosynthesis. Proteins placed by automatic annotation (unreviewed entries).

Sub-pathway: L-asparagine from L-aspartate (ammonia route)
Step 1 of 1: aspartate--ammonia ligase (EC 6.3.1.1). Genes: asnA (FYJ73_01915, A0A7K0KDE4)
  L-aspartate + NH4(+) + ATP = L-asparagine + AMP + diphosphate + H(+) [RHEA:11372]
